Alternate Carbon Metabolism in Thiothrix lacustris DSM 21227
Subsystem of EMBL GEMs Thiothrix lacustris DSM 21227, a genome-scale metabolic model of Thiothrix lacustris DSM 21227. It holds 60 reactions and 44 genes.
The model file names no subsystems; reactions are grouped by the subsystem or pathway that their identifiers have in BiGG, VMH, KEGG or MetaCyc, so a group may be only a fragment of its pathway.

reaction | equation | compartment | EC | gene rule | PMID
12PPDt: S-Propane-1,2-diol facilitated transport | (S)-Propane-1,2-diol [extracellular space] <=> (S)-Propane-1,2-diol [cytosol] | several | - | - | -
LCARS: Lacaldehyde reductase (S-propane-1,2-diol forming) | H+ + L-Lactaldehyde + NADH <=> (S)-Propane-1,2-diol + NAD+ | cytosol | 1.1.1.77 | WP_028487567.1 | -
A5PISO: Arabinose-5-phosphate isomerase | D-Ribulose 5-phosphate <=> D-Arabinose 5-phosphate | cytosol | 5.3.1.13 | WP_028489442.1 | -
ACM6PH: N-acetylmuramate 6-phosphate hydrolase | N-acetylmuramate 6-phosphate + H2O => N-Acetyl-D-glucosamine 6-phosphate + D-Lactate | cytosol | 4.2.1.126 | - | -
AMANAPEr: N-acetylmannosamine 6-phosphate epimerase | N-Acetyl-D-mannosamine 6-phosphate <=> N-Acetyl-D-glucosamine 6-phosphate | cytosol | 5.1.3.9 | - | -
ALCD19: Alcohol dehydrogenase (glycerol) | D-Glyceraldehyde + H+ + NADH <=> Glycerol + NAD+ | cytosol | 1.1.1.72 | WP_028488230.1 | -
ALDD3y: Aldehyde dehydrogenase (propanal, NADP) | H2O + NADP+ + Propanal => 2 H+ + NADPH + Propionate (n-C3:0) | cytosol | - | WP_028488290.1 | -
ACCOAL: Acetate-CoA ligase (ADP-forming) | ATP + CoA + Propionate (n-C3:0) => ADP + Phosphate + Propanoyl-CoA | cytosol | 6.2.1.13 | WP_028489625.1 | -
MCITS: 2-methylcitrate synthase | H2O + Oxaloacetate + Propanoyl-CoA => 2-Methylcitrate + CoA + H+ | cytosol | 2.3.3.5 | WP_028487611.1 | -
MCITD: 2-methylcitrate dehydratase | 2-Methylcitrate => Cis-2-Methylaconitate + H2O | cytosol | 4.2.1.79 | - | -
MICITDr: 2-methylisocitrate dehydratase | Cis-2-Methylaconitate + H2O <=> Methylisocitrate | cytosol | 4.2.1.99 | WP_028487612.1 or WP_028487955.1 | -
MCITL2: Methylisocitrate lyase | Methylisocitrate <=> Pyruvate + Succinate | cytosol | 4.1.3.30 | WP_028487610.1 | -
OCOAT2r: 3-oxoacid CoA-transferase (Succinyl-CoA: 3-methylbutanoate) | Succinyl-CoA + 3-Methylbutanoic acid <=> Succinate + Isovaleryl-CoA | cytosol | - | - | -
VOR1b: 4-methyl-2-oxopentaoate dehydrogenase (ferredoxin) | 4-Methyl-2-oxopentanoate + CoA + Ferredoxin (oxidized form 4:2) <=> CO2 + H+ + Isovaleryl-CoA + Ferredoxin (reduced form 4:2) | cytosol | - | - | -
VOR3b: 3-methyl-2-oxopentanoate dehydrogenase (ferredoxin) | (S)-3-Methyl-2-oxopentanoate + CoA + Ferredoxin (oxidized form 4:2) <=> CO2 + H+ + 2-Methylbutanoyl-CoA + Ferredoxin (reduced form 4:2) | cytosol | - | - | -
PTA2: Phosphate acetyltransferase | Phosphate + Propanoyl-CoA => CoA + Propanoyl phosphate | cytosol | 2.3.1.8 | WP_028487784.1 | -
PPAKr: Propionate kinase | ADP + Propanoyl phosphate <=> ATP + Propionate (n-C3:0) | cytosol | 2.7.2.15 | WP_028487785.1 | -
AMANK: N-acetyl-D-mannosamine kinase | N-Acetyl-D-mannosamine + ATP => N-Acetyl-D-mannosamine 6-phosphate + ADP + H+ | cytosol | 2.7.1.60 | - | -
ARABDI: L-fucose isomerase | D Arabinose <=> D-Ribulose | cytosol | 5.3.1.3 | WP_028488857.1 | -
ARAI: L-arabinose isomerase | L-Arabinose <=> L-Ribulose | cytosol | 5.3.1.4 | - | -
RBK_L1: L-ribulokinase (L-ribulose) | ATP + L-Ribulose => ADP + H+ + L-Ribulose 5-phosphate | cytosol | 2.7.1.16 | - | -
RBP4E: L-ribulose-phosphate 4-epimerase | L-Ribulose 5-phosphate <=> D-Xylulose 5-phosphate | cytosol | 5.1.3.4 | WP_028487547.1 or WP_028489298.1 | -
CDGUNPD: 3,5-cyclic-nucleotide phosphodiesterase | H2O + Cyclic diguanosine monophosphate => H+ + 5-Phosphoguanylyl(3->5)guanosine | cytosol | - | WP_028489692.1 or WP_028490485.1 or WP_051542608.1 | -
CYTDH: Cytidine hydrolase | Cytidine + H2O => Cytosine + D-Ribose | cytosol | 3.2.2.8 | - | -
RBK: Ribokinase | ATP + D-Ribose => ADP + H+ + Alpha-D-Ribose 5-phosphate | cytosol | 2.7.1.15 | WP_028489757.1 or WP_028490414.1 | -
PPM: Phosphopentomutase | Alpha-D-Ribose 1-phosphate <=> Alpha-D-Ribose 5-phosphate | cytosol | 5.4.2, 5.4.2.2, 5.4.2.7 | WP_028487904.1 | -
DTARTD: D(-)-tartrate dehydratase | D-tartrate => H2O + Oxaloacetate | cytosol | 4.2.1.81 | WP_028488233.1 | -
G3PD2: Glycerol-3-phosphate dehydrogenase (NADP) | Glycerol 3-phosphate + NADP+ <=> Dihydroxyacetone phosphate + H+ + NADPH | cytosol | 1.1.1.94 | WP_084260429.1 | -
HADPCOADH3: 3-hydroxyadipyl-CoA dehydrogenase (NAD+) | (3S)-3-Hydroxyadipyl-CoA + NAD+ <=> H+ + NADH + 3-Oxoadipyl-CoA | cytosol | 1.1.1.35 | - | -
HEX4: Hexokinase (D-mannose:ATP) | ATP + D-Mannose => ADP + H+ + D-Mannose 6-phosphate | cytosol | 2.7.1.7 | - | -
MAN6PI: Mannose-6-phosphate isomerase | D-Mannose 6-phosphate <=> D-Fructose 6-phosphate | cytosol | 5.3.1.8 | - | -
PMANM: Phosphomannomutase | D-Mannose 1-phosphate <=> D-Mannose 6-phosphate | cytosol | 5.4.2.8 | WP_028487539.1 or WP_028489260.1 | -
HPYRI: Hydroxypyruvate isomerase | Hydroxypyruvate <=> 2-Hydroxy-3-oxopropanoate | cytosol | 5.3.1.22 | - | -
TRSARr: Tartronate semialdehyde reductase | 2-Hydroxy-3-oxopropanoate + H+ + NADH <=> (R)-Glycerate + NAD+ | cytosol | 1.1.1.60 | WP_028489862.1 | -
INOSR: Ketoinositol reductase | Myo-Inositol + NADP+ <=> H+ + NADPH + 2-Inosose | cytosol | - | WP_028488000.1 | -
LCADi: Lactaldehyde dehydrogenase | H2O + L-Lactaldehyde + NAD+ => 2 H+ + L-Lactate + NADH | cytosol | 1.2.1.22 | WP_028488230.1 | -
OP4ENH: 2-oxopent-4-enoate hydratase | H2O + 2-Oxopent-4-enoate => 4-Hydroxy-2-oxopentanoate | cytosol | 4.2.1.80 | WP_028489487.1 or WP_028489490.1 | -
HOPNTAL: 4-hydroxy-2-oxopentanoate aldolase | 4-Hydroxy-2-oxopentanoate => Acetaldehyde + Pyruvate | cytosol | 4.1.3.39 | WP_028489488.1 | -
ALDD2x: Aldehyde dehydrogenase (acetaldehyde, NAD) | Acetaldehyde + H2O + NAD+ => Acetate + 2 H+ + NADH | cytosol | 1.2.1.5 | WP_028488290.1 | -
ALDD2y: Aldehyde dehydrogenase (acetaldehyde, NADP) | Acetaldehyde + H2O + NADP+ => Acetate + 2 H+ + NADPH | cytosol | 1.2.1.5 | WP_028488290.1 | -
PACCOAL: Phenylacetate-CoA ligase | ATP + CoA + Phenylacetic acid => AMP + Phenylacetyl-CoA + Diphosphate | cytosol | 6.2.1.30 | WP_028487990.1 | -
PGLYCP: Phosphoglycolate phosphatase | 2-Phosphoglycolate + H2O => Glycolate + Phosphate | cytosol | 3.1.3.18 | WP_028487628.1 or WP_028487827.1 | -
GLYCTO2: Glycolate oxidase | Glycolate + Ubiquinone-8 => Glyoxylate + Ubiquinol-8 | cytosol | - | (WP_028488217.1 and WP_028488218.1) or (WP_028488216.1 and WP_028488217.1 and WP_028488218.1) | -
GLYCTO3: Glycolate oxidase | Glycolate + Menaquinone 8 => Glyoxylate + Menaquinol 8 | cytosol | - | (WP_028488217.1 and WP_028488218.1) or (WP_028488216.1 and WP_028488217.1 and WP_028488218.1) | -
GLYCTO4: Glycolate oxidase | 2-Demethylmenaquinone 8 + Glycolate => 2-Demethylmenaquinol 8 + Glyoxylate | cytosol | - | (WP_028488217.1 and WP_028488218.1) or (WP_028488216.1 and WP_028488217.1 and WP_028488218.1) | -
PGMT: Phosphoglucomutase | D-Glucose 1-phosphate <=> D-Glucose 6-phosphate | cytosol | 5.4.2.5 | WP_028487827.1 or WP_028488305.1 | -
SUCR: Sucrose hydrolyzing enzyme | H2O + Sucrose => D-Fructose + D-Glucose | cytosol | 3.2.1.48 | - | -
HEX7: Hexokinase (D-fructose:ATP) | ATP + D-Fructose => ADP + D-Fructose 6-phosphate + H+ | cytosol | 2.7.1.4 | WP_028489603.1 or WP_051542722.1 or WP_084260364.1 | -
UDPG4E: UDPglucose 4-epimerase | UDPglucose <=> UDPgalactose | cytosol | 5.1.3.2 | WP_028488019.1 or WP_051542685.1 | -
XYLI1: Xylose isomerase | D-Xylose <=> D-Xylulose | cytosol | 5.3.1.5 | - | -
XYLK: Xylulokinase | ATP + D-Xylulose => ADP + H+ + D-Xylulose 5-phosphate | cytosol | 2.7.1.17 | WP_028488080.1 | -
AMALT1: Amylomaltase (maltotriose) | Maltose + Maltotriose => D-Glucose + Maltotetraose | cytosol | 2.4.1.25 | WP_028488987.1 | -
AMALT2: Amylomaltase (maltotetraose) | Maltose + Maltotetraose => D-Glucose + Maltopentaose | cytosol | 2.4.1.25 | WP_028488987.1 | -
AMALT3: Amylomaltase (maltopentaose) | Maltose + Maltopentaose => D-Glucose + Maltohexaose | cytosol | 2.4.1.25 | WP_028488987.1 | -
AMALT4: Amylomaltase (maltohexaose) | Maltose + Maltohexaose => D-Glucose + Maltoheptaose | cytosol | 2.4.1.25 | WP_028488987.1 | -
MOTS4: Maltooligosyltrehalose synthase (maltoheptaose) | Maltoheptaose => Maltopentaosyltrehalose | cytosol | - | - | -
MOTH4: Maltooligosyltrehalose trehalohydrolase (maltopentaosyltrehalose) | H2O + Maltopentaosyltrehalose => Maltopentaose + Trehalose | cytosol | - | - | -
MOTS2: Maltooligosyltrehalose synthase (maltopentaose) | Maltopentaose => Maltotriosyltrehalose | cytosol | - | - | -
MOTH2: Maltooligosyltrehalose trehalohydrolase (maltotriosyltrehalose) | H2O + Maltotriosyltrehalose => Maltotriose + Trehalose | cytosol | - | - | -
MTI: Maltose trehalose isomerase | Trehalose <=> Maltose | cytosol | 5.4.99.16 | WP_028488441.1 | -

Genes: WP_028489442.1, WP_028489625.1, WP_028488230.1, WP_028488290.1, WP_028488987.1, WP_028488857.1, WP_028489692.1, WP_028490485.1, WP_051542608.1, WP_028488233.1, WP_084260429.1, WP_028488217.1, WP_028488218.1, WP_028488216.1, WP_028489603.1, WP_051542722.1, WP_084260364.1, WP_028489488.1, WP_028488000.1, WP_028487567.1, WP_028487610.1, WP_028487611.1, WP_028487612.1, WP_028487955.1, WP_028488441.1, WP_028489487.1, WP_028489490.1, WP_028487990.1, WP_028487628.1, WP_028487827.1, WP_028488305.1, WP_028487539.1, WP_028489260.1, WP_028487785.1, WP_028487904.1, WP_028487784.1, WP_028489757.1, WP_028490414.1, WP_028487547.1, WP_028489298.1, WP_028489862.1, WP_028488019.1, WP_051542685.1, WP_028488080.1